Vesicle trafficking > exocytic trafficking > Exocyst complex > component SEC10
Helianthus annuus, MapMan bin assignment (PLAZA 5.0)

Identifier: 22.5.1.6
Parent bin: Vesicle trafficking > exocytic trafficking > Exocyst complex

Genes assigned to this bin (3):
- HanXRQChr02g0038861
- HanXRQChr04g0120781
- HanXRQChr13g0415591
